# Histidine metabolism - Clostridium innocuum
KEGG pathway ciu00340
Organism: Clostridium innocuum (Prokaryotes > Bacteria > Clostridia > Clostridium)
The steps and any description are KEGG's general ones. This genome's genes are matched to them by orthology.
Class: Metabolism > Amino acid metabolism

Histidine biosynthesis, PRPP => histidine (module M00026, complete in this genome)
1) 5-Phospho-alpha-D-ribose 1-diphosphate <=> 1-(5-Phospho-D-ribosyl)-ATP. 1-(5-Phospho-D-ribosyl)-ATP + Diphosphate <=> ATP + 5-Phospho-alpha-D-ribose 1-diphosphate (R01071, EC 2.4.2.17). Catalysed by ATP phosphoribosyltransferase: G4D55_05750; ATP phosphoribosyltransferase regulatory subunit: hisZ (G4D55_05745).
2) 1-(5-Phospho-D-ribosyl)-ATP => Phosphoribosyl-AMP. 1-(5-Phospho-D-ribosyl)-ATP + H2O <=> Phosphoribosyl-AMP + Diphosphate (R04035, EC 3.6.1.31). Catalysed by phosphoribosyl-ATP pyrophosphohydrolase: hisE (G4D55_05790).
3) Phosphoribosyl-AMP => 5-(5-Phospho-D-ribosylaminoformimino)-1-(5-phosphoribosyl)-imidazole-4-carboxamide. Phosphoribosyl-AMP + H2O <=> 5-(5-Phospho-D-ribosylaminoformimino)-1-(5-phosphoribosyl)-imidazole-4-carboxamide (R04037, EC 3.5.4.19). Catalysed by phosphoribosyl-AMP cyclohydrolase: hisI (G4D55_05785).
4) 5-(5-Phospho-D-ribosylaminoformimino)-1-(5-phosphoribosyl)-imidazole-4-carboxamide <=> N-(5'-Phospho-D-1'-ribulosylformimino)-5-amino-1-(5''-phospho-D-ribosyl)-4-imidazolecarboxamide (R04640, EC 5.3.1.16). Catalysed by phosphoribosylformimino-5-aminoimidazole carboxamide ribotide isomerase: hisA (G4D55_05775).
5) N-(5'-Phospho-D-1'-ribulosylformimino)-5-amino-1-(5''-phospho-D-ribosyl)-4-imidazolecarboxamide => D-erythro-1-(Imidazol-4-yl)glycerol 3-phosphate. N-(5'-Phospho-D-1'-ribulosylformimino)-5-amino-1-(5''-phospho-D-ribosyl)-4-imidazolecarboxamide + L-Glutamine <=> D-erythro-1-(Imidazol-4-yl)glycerol 3-phosphate + 1-(5'-Phosphoribosyl)-5-amino-4-imidazolecarboxamide + L-Glutamate (R04558, EC 4.3.2.10). Catalysed by imidazole glycerol-phosphate synthase subunit HisF: hisF (G4D55_05780); imidazole glycerol-phosphate synthase subunit HisH: hisH (G4D55_05770).
6) D-erythro-1-(Imidazol-4-yl)glycerol 3-phosphate => 3-(Imidazol-4-yl)-2-oxopropyl phosphate. D-erythro-1-(Imidazol-4-yl)glycerol 3-phosphate <=> 3-(Imidazol-4-yl)-2-oxopropyl phosphate + H2O (R03457, EC 4.2.1.19). Catalysed by imidazoleglycerol-phosphate dehydratase: hisB (G4D55_05765).
7) 3-(Imidazol-4-yl)-2-oxopropyl phosphate <=> L-Histidinol phosphate. L-Histidinol phosphate + 2-Oxoglutarate <=> 3-(Imidazol-4-yl)-2-oxopropyl phosphate + L-Glutamate (R03243, EC 2.6.1.9). Catalysed by histidinol-phosphate aminotransferase: hisC (G4D55_05760).
8) L-Histidinol phosphate => L-Histidinol. L-Histidinol phosphate + H2O <=> L-Histidinol + Orthophosphate (R03013, EC 3.1.3.15). Catalysed by histidinol-phosphatase (PHP family): G4D55_00575, G4D55_05210, G4D55_07345, G4D55_08660, G4D55_17475.
9) L-Histidinol => L-Histidinal. L-Histidinol + NAD+ <=> L-Histidinal + NADH + H+ (R03012, EC 1.1.1.23). Catalysed by histidinol dehydrogenase: hisD (G4D55_05755).
10) L-Histidinal => L-Histidine. L-Histidinal + H2O + NAD+ <=> L-Histidine + NADH + H+ (R01163, EC 1.1.1.23). Catalysed by histidinol dehydrogenase: hisD.

Further reactions
- Imidazole-4-acetaldehyde => Imidazole-4-acetate. Imidazole-4-acetaldehyde + NAD+ + H2O <=> Imidazole-4-acetate + NADH + H+ (R04065, EC 1.2.1.3). Catalysed by aldehyde dehydrogenase (NAD+): G4D55_07445.

Modules complete in this genome
- Histidine biosynthesis, PRPP => histidine (M00026)
